Phosphotransferase system (PTS) - Chromohalobacter israelensis
KEGG pathway csa02060
Organism: Chromohalobacter israelensis (Prokaryotes > Bacteria > other Gammaproteobacteria > Chromohalobacter)
Derived from the reference map by orthology, which does not show that the pathway is active here.
Class: Environmental Information Processing > Membrane transport

The phosphoenolpyruvate (PEP)-dependent phosphotransferase system (PTS) is a major mechanism used by bacteria for uptake of carbohydrates, particularly hexoses, hexitols, and disaccharides, where the source of energy is from PEP. The PTS consists of two general components, enzyme I (EI) and histidine phosphocarrier protein (HPr), and of membrane-bound sugar specific permeases (enzymes II). Each enzyme II (EII) complex consists of one or two hydrophobic integral membrane domains (domains C and D) and two hydrophilic domains (domains A and B). EII complexes may exist as distinct proteins or as a single multidomain protein. The PTS catalyzes the uptake of carbohydrates and their conversion into their respective phosphoesters during transport. There are four successive phosphoryl transfers in the PTS. Initial autophosphorylation of EI, using PEP as a substrate, is followed by transfer of the phosphoryl group from EI to HPr. EIIA catalyzes the self-phosphoryl transfer from HPr after which the phosphoryl group is transferred to histidine or cysteine residues of EIIB. The sugar is transported through the membrane-bound EIIC and is phosphorylated by the appropriate sugar-specific EIIB.

[Interactions and regulation (reference wiring, genes placed by orthology)]
- Csal_2648 [fruB] activates Csal_2646 [fruA] by phosphorylation.
- Csal_2647 [fruK] is linked to beta-D-Fructose 1,6-bisphosphate (relation type not given).
- Csal_2576 [ptsP] activates Csal_2230 [ptsO] by phosphorylation.
- Csal_2230 [ptsO] activates Csal_2228 [ptsN] by phosphorylation.
- Nitrogen is linked to Csal_2228 [ptsN] (relation type not given).

[Genes]
- Csal_2648: PTS system D-fructose-specific IIA component (F1P-forming), Frc family / Phosphocarrier protein HPr [K23993; EC 2.7.3.9, 2.7.1.202]
- Csal_2646: PTS system D-fructose-specific IIC component (F1P-forming), Frc family / PTS system D-fructose-specific IIB component (F1P-forming), Frc family [K02770; EC 2.7.1.202]
- Csal_2647: PfkB [K00882; EC 2.7.1.56]
- Csal_2576: PTSINtr with GAF domain, PtsP [K08484; EC 2.7.3.9]
- Csal_2230: HPrNtr [K08485]
- Csal_2228: PTS IIA-like nitrogen-regulatory protein PtsN [K02806; EC 2.7.1.-]

[Compounds on the reference map, across all species]
Pyruvate; D-Glucose; Ascorbate; Phosphoenolpyruvate; Sucrose; D-Glucose 6-phosphate; D-Fructose; D-Galactose; N-Acetyl-D-glucosamine; D-Mannose; Cellobiose; Maltose; Lactose; D-Mannose 6-phosphate; D-Glucosamine; D-Glucosamine 6-phosphate; D-Fructose 1,6-bisphosphate; N-Acetyl-D-glucosamine 6-phosphate; Mannitol; D-Mannitol 1-phosphate; alpha,alpha'-Trehalose 6-phosphate; Nitrogen; D-Sorbitol; alpha,alpha-Trehalose; D-Fructose 1-phosphate; Sorbitol 6-phosphate; D-Galactose 6-phosphate; N-Acetyl-D-galactosamine; Salicin; Sorbose; Chitobiose; Galactitol; D-Glucoside; D-Galactosamine; N-Acetylmuramate; Sorbose 1-phosphate; Maltose 6'-phosphate; 2-Amino-2-deoxy-D-gluconate; 6-Phospho-beta-D-glucosyl-(1,4)-D-glucose; Lactose 6'-phosphate; Arbutin; Arbutin 6-phosphate; Salicin 6-phosphate; Galactitol 1-phosphate; N-Acetyl-D-galactosamine 6-phosphate; D-Galactosamine 6-phosphate; 2-O-(alpha-D-Mannosyl)-D-glycerate; L-Ascorbate 6-phosphate; Fructoselysine; Fructoselysine 6-phosphate; Sucrose 6-phosphate; N-Acetylmuramic acid 6-phosphate; 2-O-(6-Phospho-alpha-mannosyl)-D-glycerate; D-Glucosaminate-6-phosphate; Glucoselysine; Glucoselysine-6-phosphate; N,N'-Diacetylchitobiose 6'-phosphate

[Related pathways]
- Fructose and mannose metabolism
